Choline biosynthesis III

Organism: Capsicum annuum
Source: Plant Reactome R-CAN-1119276; GO: choline biosynthetic process (GO:0042425)

Inferred computationally, by protein orthology, from the curated rice pathway; names of forms and residue numbers follow that pathway's proteins.

Parent pathway: Fatty acid and lipid metabolism

Steps in order:

(1) phosphoryl-choline+CTP->CDP-choline+diphosphate
Reaction: ChoP + CTP → CDP-Cho + PPi
Takes place in: cytosol
Catalyst: T459_04891, choline-phosphate cytidylyltransferase activity (EC 2.7.7.15)
Where:
  ChoP = phosphocholine
  CDP-Cho = CDP-choline
Follows, from another pathway: Choline biosynthesis I
Next: step 2

(2) CDP-choline+1,2-diacylglycerol->phosphatidylcholine+CMP
Reaction: DAG + CDP-Cho → PC + CMP
Takes place in: cytosol
Catalyst: T459_26937, diacylglycerol cholinephosphotransferase activity (EC 2.7.8.2)
Where:
  DAG = 1,2-diacyl-sn-glycerol
  PC = 1,2-diacyl-sn-glycero-3-phosphocholine
  CMP = cytidine 5'-monophosphate(2-)
Next: step 3

(3) phosphatidylcholine+H2O->choline+1,2-diacylglycerol-3-phosphate
Reaction: PC [cytosol] + H2O → PA [cytosol] + Cho [cytosol]
Catalyst: phospholipase D [cytosol], D-type glycerophospholipase activity (EC 3.1.4.4)
Where:
  PA = phosphatidate(2-)
  Cho = choline
  phospholipase D = any of Homologues of phospholipase D, LOC107861743, T459_33691
  Homologues of phospholipase D = any of T459_21602, LOC107861953, T459_21601, T459_17507

Genes (11): LOC107861743, LOC107861953, T459_00399, T459_04891, T459_17507, T459_21601, T459_21602, T459_25455, T459_26937, T459_32416, T459_33691